Nitrate reduction (assimilation) in Paenibacillus yonginensis

Class: Nitrogen metabolism. Proteins placed by automatic annotation (unreviewed entries).

Other members. Genes: AWM70_02495 (A0A1B1MWN4), AWM70_08895 (A0A1B1MZU3)
